Fatty acid degradation - Myotis myotis (greater mouse-eared bat)
KEGG pathway mmyo00071
Organism: Myotis myotis (greater mouse-eared bat) (Eukaryotes > Animals > Mammals > Chiroptera)
Genes are placed on KEGG's reference pathway by orthology. The organism may not use every step.
Class: Metabolism > Lipid metabolism

beta-Oxidation (module M00087, complete in this genome)
(1) Palmitoyl-CoA => trans-Hexadec-2-enoyl-CoA. Palmitoyl-CoA + FAD <=> trans-Hexadec-2-enoyl-CoA + FADH2 (R01279, EC 1.3.3.6, 1.3.8.7, 1.3.8.8, 1.3.8.9). Catalysed by acyl-CoA oxidase: ACOX3 (118666083), ACOX1 (118671140); acyl-CoA dehydrogenase: ACADM (118676294); long-chain-acyl-CoA dehydrogenase: ACADL (118661430); very long chain acyl-CoA dehydrogenase: ACADVL (118672042).
(2) trans-Hexadec-2-enoyl-CoA <=> (S)-3-Hydroxyhexadecanoyl-CoA. (S)-3-Hydroxyhexadecanoyl-CoA <=> trans-Hexadec-2-enoyl-CoA + H2O (R04738, EC 4.2.1.17). Catalysed by enoyl-CoA hydratase: ECHS1 (118669672); enoyl-CoA hydratase / 3-hydroxyacyl-CoA dehydrogenase / 3,2-trans-enoyl-CoA isomerase: EHHADH (118676759); enoyl-CoA hydratase / long-chain 3-hydroxyacyl-CoA dehydrogenase: HADHA (118669207).
(3) (S)-3-Hydroxyhexadecanoyl-CoA <=> 3-Oxopalmitoyl-CoA. (S)-3-Hydroxyhexadecanoyl-CoA + NAD+ <=> 3-Oxopalmitoyl-CoA + NADH + H+ (R04737, EC 1.1.1.211, 1.1.1.35). Catalysed by 3-hydroxyacyl-CoA dehydrogenase: HADH (118673159); enoyl-CoA hydratase / 3-hydroxyacyl-CoA dehydrogenase / 3,2-trans-enoyl-CoA isomerase: EHHADH; enoyl-CoA hydratase / long-chain 3-hydroxyacyl-CoA dehydrogenase: HADHA.
(4) 3-Oxopalmitoyl-CoA <=> Tetradecanoyl-CoA + Acetyl-CoA. Tetradecanoyl-CoA + Acetyl-CoA <=> CoA + 3-Oxopalmitoyl-CoA (R03991, EC 2.3.1.16). Catalysed by acetyl-CoA acyltransferase 2: ACAA2 (118663396); acetyl-CoA acyltransferase: HADHB (118669209); acetyl-CoA acyltransferase 1: ACAA1 (118668343).
(5) Tetradecanoyl-CoA => trans-Tetradec-2-enoyl-CoA. Tetradecanoyl-CoA + FAD <=> trans-Tetradec-2-enoyl-CoA + FADH2 (R03990, EC 1.3.3.6, 1.3.8.7, 1.3.8.8, 1.3.8.9). Catalysed by acyl-CoA oxidase: ACOX3, ACOX1; acyl-CoA dehydrogenase: ACADM; long-chain-acyl-CoA dehydrogenase: ACADL; very long chain acyl-CoA dehydrogenase: ACADVL.
(6) trans-Tetradec-2-enoyl-CoA <=> (S)-3-Hydroxytetradecanoyl-CoA. (S)-3-Hydroxytetradecanoyl-CoA <=> trans-Tetradec-2-enoyl-CoA + H2O (R04740, EC 4.2.1.17). Catalysed by enoyl-CoA hydratase: ECHS1; enoyl-CoA hydratase / 3-hydroxyacyl-CoA dehydrogenase / 3,2-trans-enoyl-CoA isomerase: EHHADH; enoyl-CoA hydratase / long-chain 3-hydroxyacyl-CoA dehydrogenase: HADHA.
(7) (S)-3-Hydroxytetradecanoyl-CoA <=> 3-Oxotetradecanoyl-CoA. (S)-3-Hydroxytetradecanoyl-CoA + NAD+ <=> 3-Oxotetradecanoyl-CoA + NADH (R04739, EC 1.1.1.211, 1.1.1.35). Catalysed by 3-hydroxyacyl-CoA dehydrogenase: HADH; enoyl-CoA hydratase / 3-hydroxyacyl-CoA dehydrogenase / 3,2-trans-enoyl-CoA isomerase: EHHADH; enoyl-CoA hydratase / long-chain 3-hydroxyacyl-CoA dehydrogenase: HADHA.
(8) 3-Oxotetradecanoyl-CoA <=> Lauroyl-CoA + Acetyl-CoA. Lauroyl-CoA + Acetyl-CoA <=> CoA + 3-Oxotetradecanoyl-CoA (R03858, EC 2.3.1.16). Catalysed by acetyl-CoA acyltransferase 2: ACAA2; acetyl-CoA acyltransferase: HADHB; acetyl-CoA acyltransferase 1: ACAA1.
(9) Lauroyl-CoA => 2-trans-Dodecenoyl-CoA. Lauroyl-CoA + FAD <=> 2-trans-Dodecenoyl-CoA + FADH2 (R03857, EC 1.3.3.6, 1.3.8.7, 1.3.8.8). Catalysed by acyl-CoA oxidase: ACOX3, ACOX1; acyl-CoA dehydrogenase: ACADM; long-chain-acyl-CoA dehydrogenase: ACADL.
(10) 2-trans-Dodecenoyl-CoA <=> (S)-3-Hydroxydodecanoyl-CoA. (S)-3-Hydroxydodecanoyl-CoA <=> 2-trans-Dodecenoyl-CoA + H2O (R04170, EC 4.2.1.17). Catalysed by enoyl-CoA hydratase: ECHS1; enoyl-CoA hydratase / 3-hydroxyacyl-CoA dehydrogenase / 3,2-trans-enoyl-CoA isomerase: EHHADH; enoyl-CoA hydratase / long-chain 3-hydroxyacyl-CoA dehydrogenase: HADHA.
(11) (S)-3-Hydroxydodecanoyl-CoA <=> 3-Oxododecanoyl-CoA. (S)-3-Hydroxydodecanoyl-CoA + NAD+ <=> 3-Oxododecanoyl-CoA + NADH + H+ (R04741, EC 1.1.1.211, 1.1.1.35). Catalysed by 3-hydroxyacyl-CoA dehydrogenase: HADH; enoyl-CoA hydratase / 3-hydroxyacyl-CoA dehydrogenase / 3,2-trans-enoyl-CoA isomerase: EHHADH; enoyl-CoA hydratase / long-chain 3-hydroxyacyl-CoA dehydrogenase: HADHA.
(12) 3-Oxododecanoyl-CoA <=> Decanoyl-CoA + Acetyl-CoA. Decanoyl-CoA + Acetyl-CoA <=> CoA + 3-Oxododecanoyl-CoA (R04742, EC 2.3.1.16). Catalysed by acetyl-CoA acyltransferase 2: ACAA2; acetyl-CoA acyltransferase: HADHB; acetyl-CoA acyltransferase 1: ACAA1.
(13) Decanoyl-CoA => trans-Dec-2-enoyl-CoA. Decanoyl-CoA + FAD <=> trans-Dec-2-enoyl-CoA + FADH2 (R04754, EC 1.3.3.6, 1.3.8.7, 1.3.8.8). Catalysed by acyl-CoA oxidase: ACOX3, ACOX1; acyl-CoA dehydrogenase: ACADM; long-chain-acyl-CoA dehydrogenase: ACADL.
(14) trans-Dec-2-enoyl-CoA <=> (S)-Hydroxydecanoyl-CoA. (S)-Hydroxydecanoyl-CoA <=> trans-Dec-2-enoyl-CoA + H2O (R04744, EC 4.2.1.17). Catalysed by enoyl-CoA hydratase: ECHS1; enoyl-CoA hydratase / 3-hydroxyacyl-CoA dehydrogenase / 3,2-trans-enoyl-CoA isomerase: EHHADH; enoyl-CoA hydratase / long-chain 3-hydroxyacyl-CoA dehydrogenase: HADHA.
(15) (S)-Hydroxydecanoyl-CoA <=> 3-Oxodecanoyl-CoA. (S)-Hydroxydecanoyl-CoA + NAD+ <=> 3-Oxodecanoyl-CoA + NADH + H+ (R04743, EC 1.1.1.211, 1.1.1.35). Catalysed by 3-hydroxyacyl-CoA dehydrogenase: HADH; enoyl-CoA hydratase / 3-hydroxyacyl-CoA dehydrogenase / 3,2-trans-enoyl-CoA isomerase: EHHADH; enoyl-CoA hydratase / long-chain 3-hydroxyacyl-CoA dehydrogenase: HADHA.
(16) 3-Oxodecanoyl-CoA <=> Octanoyl-CoA + Acetyl-CoA. Octanoyl-CoA + Acetyl-CoA <=> CoA + 3-Oxodecanoyl-CoA (R03778, EC 2.3.1.16). Catalysed by acetyl-CoA acyltransferase 2: ACAA2; acetyl-CoA acyltransferase: HADHB; acetyl-CoA acyltransferase 1: ACAA1.
(17) Octanoyl-CoA => trans-Oct-2-enoyl-CoA. Octanoyl-CoA + FAD <=> trans-Oct-2-enoyl-CoA + FADH2 (R03777, EC 1.3.3.6, 1.3.8.7, 1.3.8.8). Catalysed by acyl-CoA oxidase: ACOX3, ACOX1; acyl-CoA dehydrogenase: ACADM; long-chain-acyl-CoA dehydrogenase: ACADL.
(18) trans-Oct-2-enoyl-CoA <=> (S)-3-Hydroxyoctanoyl-CoA. (S)-3-Hydroxyoctanoyl-CoA <=> trans-Oct-2-enoyl-CoA + H2O (R04746, EC 4.2.1.17). Catalysed by enoyl-CoA hydratase: ECHS1; enoyl-CoA hydratase / 3-hydroxyacyl-CoA dehydrogenase / 3,2-trans-enoyl-CoA isomerase: EHHADH; enoyl-CoA hydratase / long-chain 3-hydroxyacyl-CoA dehydrogenase: HADHA.
(19) (S)-3-Hydroxyoctanoyl-CoA <=> 3-Oxooctanoyl-CoA. (S)-3-Hydroxyoctanoyl-CoA + NAD+ <=> 3-Oxooctanoyl-CoA + NADH + H+ (R04745, EC 1.1.1.211, 1.1.1.35). Catalysed by 3-hydroxyacyl-CoA dehydrogenase: HADH; enoyl-CoA hydratase / 3-hydroxyacyl-CoA dehydrogenase / 3,2-trans-enoyl-CoA isomerase: EHHADH; enoyl-CoA hydratase / long-chain 3-hydroxyacyl-CoA dehydrogenase: HADHA.
(20) 3-Oxooctanoyl-CoA <=> Hexanoyl-CoA + Acetyl-CoA. Hexanoyl-CoA + Acetyl-CoA <=> CoA + 3-Oxooctanoyl-CoA (R04747, EC 2.3.1.16). Catalysed by acetyl-CoA acyltransferase 2: ACAA2; acetyl-CoA acyltransferase: HADHB; acetyl-CoA acyltransferase 1: ACAA1.
(21) Hexanoyl-CoA => trans-Hex-2-enoyl-CoA. Hexanoyl-CoA + FAD <=> trans-Hex-2-enoyl-CoA + FADH2 (R04751, EC 1.3.3.6, 1.3.8.1, 1.3.8.5, 1.3.8.7, 1.3.8.8). Catalysed by acyl-CoA oxidase: ACOX3, ACOX1; butyryl-CoA dehydrogenase: ACADS (118678610); acyl-CoA dehydrogenase: ACADM; long-chain-acyl-CoA dehydrogenase: ACADL; short-chain 2-methylacyl-CoA dehydrogenase: ACADSB (118669618).
(22) trans-Hex-2-enoyl-CoA <=> (S)-Hydroxyhexanoyl-CoA. (S)-Hydroxyhexanoyl-CoA <=> trans-Hex-2-enoyl-CoA + H2O (R04749, EC 4.2.1.17). Catalysed by enoyl-CoA hydratase: ECHS1; enoyl-CoA hydratase / 3-hydroxyacyl-CoA dehydrogenase / 3,2-trans-enoyl-CoA isomerase: EHHADH; enoyl-CoA hydratase / long-chain 3-hydroxyacyl-CoA dehydrogenase: HADHA.
(23) (S)-Hydroxyhexanoyl-CoA <=> 3-Oxohexanoyl-CoA. (S)-Hydroxyhexanoyl-CoA + NAD+ <=> 3-Oxohexanoyl-CoA + NADH + H+ (R04748, EC 1.1.1.211, 1.1.1.35). Catalysed by 3-hydroxyacyl-CoA dehydrogenase: HADH; enoyl-CoA hydratase / 3-hydroxyacyl-CoA dehydrogenase / 3,2-trans-enoyl-CoA isomerase: EHHADH; enoyl-CoA hydratase / long-chain 3-hydroxyacyl-CoA dehydrogenase: HADHA.
(24) 3-Oxohexanoyl-CoA <=> Butanoyl-CoA + Acetyl-CoA. Acetyl-CoA + Butanoyl-CoA <=> CoA + 3-Oxohexanoyl-CoA (R01177, EC 2.3.1.16, 2.3.1.9). Catalysed by acetyl-CoA C-acetyltransferase: ACAT2 (118659755), ACAT1 (118664412); acetyl-CoA acyltransferase 2: ACAA2; acetyl-CoA acyltransferase: HADHB; acetyl-CoA acyltransferase 1: ACAA1.
(25) Butanoyl-CoA => Crotonoyl-CoA. Butanoyl-CoA + FAD <=> FADH2 + Crotonoyl-CoA (R01175, EC 1.3.3.6, 1.3.8.1, 1.3.8.7). Catalysed by acyl-CoA oxidase: ACOX3, ACOX1; butyryl-CoA dehydrogenase: ACADS; acyl-CoA dehydrogenase: ACADM; short-chain 2-methylacyl-CoA dehydrogenase: ACADSB.
(26) Crotonoyl-CoA <=> (S)-3-Hydroxybutanoyl-CoA. (S)-3-Hydroxybutanoyl-CoA <=> Crotonoyl-CoA + H2O (R03026, EC 4.2.1.17). Catalysed by enoyl-CoA hydratase: ECHS1; enoyl-CoA hydratase / 3-hydroxyacyl-CoA dehydrogenase / 3,2-trans-enoyl-CoA isomerase: EHHADH; enoyl-CoA hydratase / long-chain 3-hydroxyacyl-CoA dehydrogenase: HADHA.
(27) (S)-3-Hydroxybutanoyl-CoA <=> Acetoacetyl-CoA. (S)-3-Hydroxybutanoyl-CoA + NAD+ <=> Acetoacetyl-CoA + NADH + H+ (R01975, EC 1.1.1.35). Catalysed by 3-hydroxyacyl-CoA dehydrogenase: HADH; enoyl-CoA hydratase / 3-hydroxyacyl-CoA dehydrogenase / 3,2-trans-enoyl-CoA isomerase: EHHADH.
(28) Acetoacetyl-CoA <=> Acetyl-CoA. 2 Acetyl-CoA <=> CoA + Acetoacetyl-CoA (R00238, EC 2.3.1.16, 2.3.1.9). Catalysed by acetyl-CoA C-acetyltransferase: ACAT2, ACAT1; acetyl-CoA acyltransferase 2: ACAA2; acetyl-CoA acyltransferase: HADHB; acetyl-CoA acyltransferase 1: ACAA1.

Further reactions
* Hexadecanoic acid <=> Palmitoyl-CoA. ATP + Hexadecanoic acid + CoA <=> AMP + Palmitoyl-CoA + Diphosphate (R01280, EC 6.2.1.3). Catalysed by long-chain-fatty-acid---CoA ligase: ACSL1 (118651537), ACSL4 (118653287), ACSL6 (118658835), ACSL3 (118662167), ACSL5 (118669743), 118677482; long-chain-fatty-acid---CoA ligase: ACSBG2 (118659128), ACSBG1 (118679080).
* L-Palmitoylcarnitine => Palmitoyl-CoA. Palmitoyl-CoA + L-Carnitine <=> CoA + L-Palmitoylcarnitine (R01923, EC 2.3.1.21). Catalysed by carnitine O-palmitoyltransferase 1, liver isoform: CPT1A (118665190); carnitine O-palmitoyltransferase 2: CPT2 (118676036); carnitine O-palmitoyltransferase 1, muscle isoform: CPT1B (118657394); carnitine O-palmitoyltransferase 1, brain isoform: CPT1C (118655432).
* Glutaryl-CoA => Crotonoyl-CoA. Glutaryl-CoA + FAD <=> FADH2 + Crotonoyl-CoA + CO2 (R02487, EC 1.3.8.6). Catalysed by glutaryl-CoA dehydrogenase: GCDH (118652578).
* cis,cis-3,6-Dodecadienoyl-CoA <=> trans,cis-Lauro-2,6-dienoyl-CoA (R04756, EC 5.3.3.8). Catalysed by enoyl-CoA hydratase / 3-hydroxyacyl-CoA dehydrogenase / 3,2-trans-enoyl-CoA isomerase: EHHADH; Delta3-Delta2-enoyl-CoA isomerase: ECI1 (118656120); Delta3-Delta2-enoyl-CoA isomerase: ECI2 (118677040).
* Primary alcohol <=> Aldehyde. Primary alcohol + NAD+ <=> Aldehyde + NADH + H+ (R00623, EC 1.1.1.1). Catalysed by S-(hydroxymethyl)glutathione dehydrogenase / alcohol dehydrogenase: 118671686, 118675240; alcohol dehydrogenase 1/7: 118671713, ADH1C (118671718), 118671722; alcohol dehydrogenase 6: 118671709; alcohol dehydrogenase 4: 118671694, 118671696.
* Aldehyde <=> Fatty acid. Aldehyde + NAD+ + H2O <=> Fatty acid + NADH + H+ (R00631, EC 1.2.1.3). Catalysed by aldehyde dehydrogenase (NAD+): ALDH3A2 (118649364), ALDH16A1 (118655366), ALDH1B1 (118667293), ALDH2 (118678500); aldehyde dehydrogenase family 9 member A1: ALDH9A1 (118672934); aldehyde dehydrogenase family 7 member A1: ALDH7A1 (118656151).
* Fatty acid => omega-Hydroxy fatty acid. Fatty acid + Oxygen + [Reduced NADPH---hemoprotein reductase] <=> omega-Hydroxy fatty acid + [Oxidized NADPH---hemoprotein reductase] + H2O (R01348, EC 1.14.14.80). Catalysed by long-chain fatty acid omega-monooxygenase: 118673153; long-chain fatty acid omega-monooxygenase: 118675984, 118676913.

Modules complete in this genome
* beta-Oxidation, acyl-CoA synthesis (M00086)
* beta-Oxidation (M00087)
